Pyruvate fermentation to lactate in Bifidobacterium merycicum

Class: Fermentation. Proteins placed by automatic annotation (unreviewed entries).

Sub-pathway: (S)-lactate from pyruvate
Step 1 of 1: L-lactate dehydrogenase (EC 1.1.1.27). Genes: ldh (BMERY_0024, A0A087BHW9), ldh (BMERY_0304, A0A087BIL1)
  (S)-lactate + NAD(+) = pyruvate + NADH + H(+) [RHEA:23444]
